Galactose metabolism in Prevotella communis

Class: Carbohydrate metabolism. Proteins placed by automatic annotation (unreviewed entries).

Member: UDP-glucose 4-epimerase (EC 5.1.3.2). Genes: SAMN04487901_12442 (A0A1H0KHX2)
  UDP-alpha-D-glucose = UDP-alpha-D-galactose [RHEA:22168]
